superpathway of geranylgeranyldiphosphate biosynthesis II (via MEP)

Organism: Streptococcus pneumoniae D39
Source: SPNE373153Cyc 17.0 (computationally predicted pathway/genome database)

Identifier: PWY-5121
Synonyms: GGPP biosynthesis II (plastidic)
Pathway class: Geranylgeranyl Diphosphate Biosynthesis; Diterpenoids Biosynthesis
Sub-pathways: trans, trans-farnesyl diphosphate biosynthesis; methylerythritol phosphate pathway
Evidence: computational

Reaction steps:
[trans, trans-farnesyl diphosphate biosynthesis]
1. isopentenyl diphosphate <=> dimethylallyl diphosphate (EC 5.3.3.2; IPPISOM-RXN)
   enzyme: isopentenyl pyrophosphate isomerase, encoded by fni (SPD_0349); located in cytoplasm
2. dimethylallyl diphosphate + isopentenyl diphosphate => geranyl diphosphate + diphosphate (EC 2.5.1.1; GPPSYN-RXN)
   enzyme: dimethylallyltranstransferase, encoded by ispA (SPD_1065); located in cytoplasm; evidence: computational, PMID 15189570
3. geranyl diphosphate + isopentenyl diphosphate => (2E,6E)-farnesyl diphosphate + diphosphate (EC 2.5.1.10; FPPSYN-RXN)
   enzyme: geranyltranstransferase, encoded by ispA (SPD_1065); located in cytoplasm
[methylerythritol phosphate pathway]
4. H+ + pyruvate + D-glyceraldehyde 3-phosphate => 1-deoxy-D-xylulose 5-phosphate + CO2 (EC 2.2.1.7; DXS-RXN)
   enzyme: 1-deoxyxylulose-5-phosphate synthase, encoded by SPD_1957; located in cytoplasm; evidence: computational, PMID 15189570
5. 1-deoxy-D-xylulose 5-phosphate + NADPH + H+ => 2-C-methyl-D-erythritol-4-phosphate + NADP+ (EC 1.1.1.267; DXPREDISOM-RXN)
   no enzyme is linked to this step in the database
6. H+ + 2-C-methyl-D-erythritol-4-phosphate + CTP => 4-(cytidine 5'-diphospho)-2-C-methyl-D-erythritol + diphosphate (EC 2.7.7.60; 2.7.7.60-RXN)
   enzyme: 2-C-methyl-D-erythritol 4-phosphate cytidylyltransferase, encoded by ispD (SPD_1127); located in cytoplasm
7. 4-(cytidine 5'-diphospho)-2-C-methyl-D-erythritol + ATP => H+ + 2-phospho-4-(cytidine 5'-diphospho)-2-C-methyl-D-erythritol + ADP (EC 2.7.1.148; 2.7.1.148-RXN)
   no enzyme is linked to this step in the database
8. 2-phospho-4-(cytidine 5'-diphospho)-2-C-methyl-D-erythritol => 2-C-methyl-D-erythritol-2,4-cyclodiphosphate + cytidine-5'-monophosphate (EC 4.6.1.12; RXN0-302)
   enzyme: 2C-methyl-D-erythritol 2,4-cyclodiphosphate synthase, encoded by ispD (SPD_1127); located in cytoplasm; evidence: computational, PMID 15189570
9. 2-C-methyl-D-erythritol-2,4-cyclodiphosphate + 2 reduced ferredoxin + H+ => 1-hydroxy-2-methyl-2-(E)-butenyl 4-diphosphate + 2 oxidized ferredoxin + H2O (EC 1.17.7.1; RXN0-882)
   no enzyme is linked to this step in the database
10. 1-hydroxy-2-methyl-2-(E)-butenyl 4-diphosphate + NAD(P)H + H+ => isopentenyl diphosphate + NAD(P)+ + H2O (EC 1.17.1.2; ISPH2-RXN)
   no enzyme is linked to this step in the database
11. 1-hydroxy-2-methyl-2-(E)-butenyl 4-diphosphate + NAD(P)H + H+ => dimethylallyl diphosphate + NAD(P)+ + H2O (EC 1.17.1.2; RXN0-884)
   no enzyme is linked to this step in the database
   follows step 9

Genes (4): fni, ispA, SPD_1957, ispD
